phytate degradation I

Organism: Zea mays B73
Source: MaizeGDB_E2P2_B73 E2P2 pathway table (computationally predicted pathway/genome database)

Steps:
1. phytate + H2O => D-myo-inositol (1,2,3,5,6) pentakisphosphate + phosphate (EC 3.1.3.26; RXN-7241)
   no enzyme is linked to this step in the database
2. D-myo-inositol (1,2,3,5,6) pentakisphosphate + H2O => D-myo-inositol (1,2,3,6) tetrakisphosphate + phosphate (RXN-7247)
   no enzyme is linked to this step in the database
3. D-myo-inositol (1,2,3,6) tetrakisphosphate + H2O => D-myo-inositol (1,2,3) trisphosphate + phosphate (RXN-7248)
   no enzyme is linked to this step in the database
4. D-myo-inositol (1,2,3) trisphosphate + H2O => D-myo-inositol (1,2) bisphosphate + phosphate (EC 3.1.3.62; RXN-7250)
   enzyme: multiple inositol-polyphosphate phosphatase, encoded by Zm00001eb062330
5. D-myo-inositol (1,2,3,6) tetrakisphosphate + H2O => D-myo-inositol (1,2,6) trisphosphate + phosphate (RXN-7249)
   no enzyme is linked to this step in the database
   follows step 2
6. phytate + H2O => D-myo-inositol (1,2,4,5,6)-pentakisphosphate + phosphate (EC 3.1.3.8; RXN0-1001)
   enzyme: 3-phytase, encoded by Zm00001eb064450, Zm00001eb176760
7. D-myo-inositol (1,2,4,5,6)-pentakisphosphate + H2O => D-myo-inositol (1,2,5,6) tetrakisphosphate + phosphate (RXN-7243)
   no enzyme is linked to this step in the database
8. D-myo-inositol (1,2,3,5,6) pentakisphosphate + H2O => D-myo-inositol (1,2,5,6) tetrakisphosphate + phosphate (RXN-7242)
   no enzyme is linked to this step in the database
   follows step 1
9. D-myo-inositol (1,2,5,6) tetrakisphosphate + H2O => D-myo-inositol (1,2,6) trisphosphate + phosphate (RXN-7244)
   no enzyme is linked to this step in the database
   follows step 7
10. D-myo-inositol (1,2,6) trisphosphate + H2O => D-myo-inositol (1,2) bisphosphate + phosphate (RXN-7245)
   no enzyme is linked to this step in the database
   follows step 5
11. D-myo-inositol (1,2) bisphosphate + H2O => 1D-myo-inositol 1-monophosphate + phosphate (EC 3.1.3; RXN-7251)
   no enzyme is linked to this step in the database
   follows step 4
12. H2O + 1D-myo-inositol 1-monophosphate => myo-inositol + phosphate (EC 3.1.3.25; RXN0-5408)
   no enzyme is linked to this step in the database
13. D-myo-inositol (1,2) bisphosphate + H2O => 1D-myo-inositol 2-monophosphate + phosphate (EC 3.1.3.62; RXN-7246)
   no enzyme is linked to this step in the database
   follows step 4, 10
14. 1D-myo-inositol 2-monophosphate + H2O => myo-inositol + phosphate (EC 3.1.3.25; RXN-7253)
   enzyme: inositol-phosphate phosphatase, encoded by Zm00001eb049310, Zm00001eb207300, Zm00001eb333360

Genes (6): Zm00001eb062330, Zm00001eb064450, Zm00001eb176760, Zm00001eb049310, Zm00001eb207300, Zm00001eb333360

Identifier: PWY-4702
Pathway class: Phytate Degradation
Evidence in the reference record: experimental
References: PMID 10879469, 12405789

Summary (from the reference record of this pathway):
General Information: Phytate (phytic acid) is the most abundant myo-inositol phosphate (hexakisphosphate) in plant cells. Phytate serves as a storage form of myo-inositol, phosphate and mineral nutrients for utilization during seed germination and seedling growth. It is deposited within single-membrane storage organelles referred to as protein bodies and is usually present as mixed complexes with minerals (K+, Mg2+, Ca2+, Fe2+, Zn2+) known as phytin [PMID 11590064, 8744268]. Up to 80% of the total seed phosphorus is stored in phytin [PMID 15700415]. Although phytate is found in large quantities in seeds, it is also present in other plant tissues and organs such as pollen, roots, tuber and turions (for review see [PMID 14568069]). The potential of phytate to form very stable complexes with mineral and proteins confers upon this molecule its notorious antinutritional properties. Humans and monogastric animals lack the hydrolytic phytases in their digestive tract. Therefore, the high concentrations of phytate in food grains and its ability to chelate mineral cations compromise mineral absorption. Undigested phytate in animal waste also contributes to eutrophication and environmental phosphorus pollution [PMID 11590064, 11906835]. The degradation of phytate is achieved by a group of enzymes called phytases which have been mostly studied in microorganisms and plants. Phytases belong to a special class of phosphomonoesterases and are capable of initiating the stepwise release of phosphate from phytate. Phytases are used to reduce the level of phosphate pollution in areas of intensive animal production. Addition of adequate amounts of microbial phytases in animal feed improves the utilization of phosphate from phytate, allowing for a reduction in inorganic phosphate supplementation in the diets for simple-stomached animals. As a result, the fecal phosphate excretion of these animals may be reduced by up to 50%. Finally, phytases can improve the nutritional value of plant-based foods (especially grains) by increasing the availability of the minerals chelated in phytin. This Pathway in Plants: The degradation of phytate into myo-inositol phosphate intermediates and, finally, myo-inositol, is performed by phytases which catalyze the removal of all the phosphate residues of the phytate molecule in a sequential order. Each myo-inositol intermediate is released from the enzyme and may become a substrate for further hydrolysis [PMID 12405789]. To date two main types of phytases have been described: 3-phytases (myo-inositol hexakisphosphate 3-phosphorylase, EC 3.1.3.8) and 4-phytases (myo-inositol hexakisphosphate 6-phosphorylase, EC 3.1.3.26), which lead to the production of Ins(1,2,4,5,6)P5 and Ins(1,2,3,5,6)P5, respectively, from phytate. The main phytate degradation route elucidated in legumes, cereals, Saccharomyces cerevisiae and Pseudomonas, then, goes from the conversion of either of these two compounds to Ins(1,2,5,6)P4, Ins(1,2,6)P3 and Ins(1,2)P2 [PMID 12405789]. A minor route proceeds through the dephosphorylation of Ins(1,2,3,5,6)P5 to Ins(1,2,3,6)P4. This minor branch results from lesser activities from the same enzymes involved in the catalysis of the reaction of the main branch, rather than that of the activity of a different set of enzymes [PMID 12405789, 10879469]. Note on Inositol Phosphates: Inositol phosphates containing the (1,2,3)-trisphosphate cluster are iron-binding antioxidants [PMID 9034232], and Ins(1,2,3,6)P4 has a structure that is moderately effective in opening calcium channels [PMID 9160166, 8141257]. In addition, Ins(1,2,6)P3 has anti-inflammatory and antisecretory properties.
